cyanide degradation

Organism: Quercus lobata
Source: ValleyoakCyc enzyme list, placed on PMN pathways by enzyme name (computationally predicted pathway/genome database)

Identifier: P401-PWY
Pathway class: Degradation/Utilization/Assimilation - Other
Linked pathways: 3-cyano-L-alanine -> cyanide detoxification I; hydrogen cyanide -> ethylene biosynthesis I (plants)
Evidence in the reference record: experimental
References: PMID 10889265, 16593463, 5784950

Summary (from the reference record of this pathway):
General background: Cyanide is a byproduct of the biosynthesis of the plant hormone ethylene. The oxidation of the immediate precursor of ethylene, i.e. 1-aminocyclopropane-1-carboxylic acid produces cyanide which is converted to β-cyanoalanine [PMID 16593463] which is channeled towards asparagine biosynthesis (see cyanide detoxification I). β-cyanoalanine has also been found to be an effective defense molecule against a variety of predators [PMID 5784950]. About the pathway: Because of the catalytic activity of β-cyanoalanine synthase cyanide does not accumulate in plants but is metabolized and directed towards the formation of L-asparagine. The enzyme catalyzing the formation of the non-protein amino acid beta-cyanoalanine from cysteine and cyanide, i.e. β-cyanoalanine synthase has been partially purified and characterized in spinach and <Arabidopsis thaliana [PMID 10889265].

Reaction steps:
1. L-cysteine + hydrogen cyanide => hydrogen sulfide + 3-cyano-L-alanine + H+ (EC 4.4.1.9; L-3-CYANOALANINE-SYNTHASE-RXN)
   enzyme: beta-cyanoalanine synthase, encoded by QL04P053950, QL05P045177, QL11P043355

Genes (3): QL04P053950, QL05P045177, QL11P043355
